Organism: [Bacteroides] pectinophilus ATCC 43243
Category: Metabolite Pathway / Metabolic
Propagated by homology from SMP0002054

Summary:
Spermidine is formed from decarboxy-SAM and putrescine by catalyzing spermidine synthase (also knowns as polyamine aminopropyltransferase). The source of putrescine is transported from outside of cell by putrescine/spermidine ABC transporter. Decarboxy-SAM comes from S-Adenosylmethionine with catalyzation of adenosylmethionine decarboxylase and cofactors: pyruvic acid and magnesium. The other product of the aminopropyltransferase reaction is S-methyl-5'-thioadenosine (MTA), which can be recycled back to L-methionine in many organisms, but not in E. coli. Inhibition of E. coli adenosylmethionine decarboxylase by spermidine appears to be the most significant regulator of polyamine biosynthesis, probably limiting it when the intracellular spermidine concentration becomes excessive. In E. coli most intracellular spermidine is bound to nucleic acids and phospholipids. (EcoCyc)

Proteins:
Spermidine/putrescine import ATP-binding protein PotA; ABC transporter substrate-binding protein

Genes in the diagram:
potA, BACPEC_02649, BACPEC_02650, BACPEC_02652, BACPEC_01220, speE

Compounds and other labels in the diagram:
5'-Methylthioadenosine; Adenosine diphosphate; Adenosine triphosphate; Biotin; Carbon dioxide; Decarboxy-SAM; Hydrogen Ion; Magnesium; Phosphate; Protein; Putrescine; Pyruvic acid; S-Adenosylmethionine; Spermidine; Water

Pathway: Spermidine Biosynthesis I (SMP0472081)